Organism: Microlunatus parietis. Proteins placed by automatic annotation (unreviewed entries).

Sub-pathway: AMP from ADP
Step 1 of 1: adenylate kinase (EC 2.7.4.3). Genes: adk (BKA15_002485, A0A7Y9I6F0)
  AMP + ATP = 2 ADP [RHEA:12973]

Sub-pathway: AMP from adenine
Step 1 of 1: adenine phosphoribosyltransferase (EC 2.4.2.7). Genes: apt (BKA15_000468, A0A7Y9I3A1)
  AMP + diphosphate = 5-phospho-alpha-D-ribose 1-diphosphate + adenine [RHEA:16609]

Pathway: AMP biosynthesis via salvage pathway (purine metabolism) in Microlunatus parietis.
